TRNA-queuosine biosynthesis in Sphingomonas alpina

Class: tRNA modification. Proteins placed by automatic annotation (unreviewed entries).

Member: preQ1 synthase (EC 1.7.1.13). Genes: queF (H3Z74_15390, A0A7H0LEP4)
  7-aminomethyl-7-carbaguanine + 2 NADP(+) = 7-cyano-7-carbaguanine + 2 NADPH + 3 H(+) [RHEA:13409]
Member: tRNA-guanosine(34) preQ1 transglycosylase (EC 2.4.2.29). Genes: tgt (H3Z74_02360, A0A7H0LKB1)
  7-aminomethyl-7-carbaguanine + guanosine(34) in tRNA = 7-aminomethyl-7-carbaguanosine(34) in tRNA + guanine [RHEA:24104]
Member: S-adenosylmethionine:tRNA ribosyltransferase-isomerase (EC 2.4.99.17). Genes: queA (H3Z74_02445, A0A7H0LKC6)
  7-aminomethyl-7-carbaguanosine(34) in tRNA + S-adenosyl-L-methionine = epoxyqueuosine(34) in tRNA + adenine + L-methionine + 2 H(+) [RHEA:32155]
Member: epoxyqueuosine reductase (EC 1.17.99.6). Genes: queH (H3Z74_01000, A0A7H0LJL6), queG (H3Z74_01910, A0A7H0LK27)
  epoxyqueuosine(34) in tRNA + AH2 = queuosine(34) in tRNA + A + H2O [RHEA:32159]
